Organism: Neoakkermansia glycaniphila. Proteins placed by automatic annotation (unreviewed entries).

Sub-pathway: L-lactaldehyde and glycerone phosphate from L-fucose
Step 1 of 3: L-fucose isomerase (EC 5.3.1.25). Genes: fucI (PYTT_0473, A0A1C7PBF2)
  L-fucose = L-fuculose [RHEA:17233]

Pathway: L-fucose degradation (carbohydrate degradation) in Neoakkermansia glycaniphila.
